RNA biosynthesis > transcriptional regulation > bZIP  transcription factor superfamily > TGA transcription factor activity
Malus domestica, MapMan bin assignment (PLAZA 5.0)

Identifier: 15.5.4.4
Parent bin: RNA biosynthesis > transcriptional regulation > bZIP  transcription factor superfamily
Child terms with annotated genes: RNA biosynthesis > transcriptional regulation > bZIP  transcription factor superfamily > TGA transcription factor activity > transcription factor (TGA) (14); RNA biosynthesis > transcriptional regulation > bZIP  transcription factor superfamily > TGA transcription factor activity > transcriptional co-activator (BOP) (1)

RNA biosynthesis > transcriptional regulation > bZIP  transcription factor superfamily > TGA transcription factor activity > transcription factor (TGA) (14):
- MD12G1096400
- MD01G1021600
- MD13G1044600
- MD07G1047300
- MD08G1174200
- MD15G1330400
- MD14G1089200
- MD15G1360600
- MD11G1164300
- MD12G1061900
- MD03G1143600
- MD02G1279400
- MD16G1046000
- MD14G1062300

RNA biosynthesis > transcriptional regulation > bZIP  transcription factor superfamily > TGA transcription factor activity > transcriptional co-activator (BOP) (1):
MD14G1083700
